L-lysine degradation via saccharopine pathway in Lutimaribacter pacificus

Class: Amino-acid degradation. Proteins placed by automatic annotation (unreviewed entries).

Sub-pathway: glutaryl-CoA from L-lysine
Step 6 of 6: dihydrolipoyllysine-residue succinyltransferase (EC 2.3.1.61). Genes: SAMN05444142_104153 (A0A1H0I4R0)
  N(6)-[(R)-dihydrolipoyl]-L-lysyl-[protein] + succinyl-CoA = N(6)-[(R)-S(8)-succinyldihydrolipoyl]-L-lysyl-[protein] + CoA [RHEA:15213]
